N-acetylmuramate degradation in Actinomadura spongiicola

Class: Amino-sugar metabolism. Proteins placed by automatic annotation (unreviewed entries).

Member: N-acetylmuramic acid 6-phosphate etherase (EC 4.2.1.126). Genes: murQ (D0T12_07750, A0A372GM53)
  N-acetyl-D-muramate 6-phosphate + H2O = N-acetyl-D-glucosamine 6-phosphate + (R)-lactate [RHEA:26410]
